Heparin biosynthesis in Nicator chloris

Class: Glycan metabolism. Proteins placed by automatic annotation (unreviewed entries).

Member: heparosan-N-sulfate-glucuronate 5-epimerase (EC 5.1.3.17). Genes: Glce (NICCHL_R04131, A0A852H495)
  [heparosan-N-sulfate](n) = [heparan-N-sulfate](n) [RHEA:20197]
Member: [heparan sulfate]-glucosamine N-sulfotransferase (EC 2.8.2.8). Genes: Ndst1 (NICCHL_R02104, A0A852HL62)
  alpha-D-glucosaminyl-[heparan sulfate](n) + 3'-phosphoadenylyl sulfate = N-sulfo-alpha-D-glucosaminyl-[heparan sulfate](n) + adenosine 3',5'-bisphosphate + 2 H(+) [RHEA:21980]
Other members. Genes: Ndst4 (NICCHL_R11882, A0A852H3H8), Ndst2 (NICCHL_R10377, A0A852H7C1)
